L-phenylalanine biosynthesis in Acinetobacter qingfengensis

Class: Amino-acid biosynthesis. Proteins placed by automatic annotation (unreviewed entries).

Sub-pathway: phenylpyruvate from prephenate
Step 1 of 1: prephenate dehydratase (EC 4.2.1.51); chorismate mutase (EC 5.4.99.5). Genes: BJI46_08495 (A0A1E7REQ7)
  prephenate + H(+) = 3-phenylpyruvate + CO2 + H2O [RHEA:21648]
  chorismate = prephenate [RHEA:13897]
